EMBL GEMs Leptospira broomii serovar Hurstbridge str 5399: Glycine and Serine Metabolism
Organism: Leptospira broomii serovar Hurstbridge str 5399
8 reactions and 9 genes.
The model file names no subsystems; reactions are grouped by the subsystem or pathway that their identifiers have in BiGG, VMH, KEGG or MetaCyc, so a group may be only a fragment of its pathway.

1. D-serine dehydrogenase (DSERDHr)
   NADP+ + D-Serine <-> 2-Aminomalonate semialdehyde + H+ + NADPH  (cytosol)
   Genes: WP_010568453.1

2. L-serine dehydrogenase (LSERDHr), EC 1.1.1.276
   NADP+ + L-Serine <-> 2-Aminomalonate semialdehyde + H+ + NADPH  (cytosol)
   Genes: WP_010568453.1 or WP_010571924.1

3. Glycerate kinase (GLYCK2), EC 2.7.1.31
   ATP + (R)-Glycerate -> D-Glycerate 2-phosphate + ADP + H+  (cytosol)
   Genes: WP_010569996.1

4. Phosphoglycerate dehydrogenase (PGCD), EC 1.1.1.95
   3-Phospho-D-glycerate + NAD+ -> 3-Phosphohydroxypyruvate + H+ + NADH  (cytosol)
   Genes: WP_010569947.1

5. Phosphoserine transaminase (PSERT), EC 2.6.1.52
   3-Phosphohydroxypyruvate + L-Glutamate -> 2-Oxoglutarate + O-Phospho-L-serine  (cytosol)
   Genes: WP_010571730.1

6. Phosphoserine phosphatase (L-serine) (PSP_L), EC 3.1.3.3
   H2O + O-Phospho-L-serine -> Phosphate + L-Serine  (cytosol)
   Genes: WP_010569850.1

7. Glycine hydroxymethyltransferase, reversible (GHMT2r), EC 2.1.2.1
   L-Serine + 5,6,7,8-Tetrahydrofolate <-> Glycine + H2O + 5,10-Methylenetetrahydrofolate  (cytosol)
   Genes: WP_010570581.1

8. L-threonine dehydrogenase (THRD), EC 1.1.1.103
   NAD+ + L-Threonine -> L-2-Amino-3-oxobutanoate + H+ + NADH  (cytosol)
   Genes: WP_010568650.1 or WP_010570702.1

Genes: WP_010568453.1, WP_010570581.1, WP_010569996.1, WP_010571924.1, WP_010569947.1, WP_010571730.1, WP_010569850.1, WP_010568650.1, WP_010570702.1